1D-myo-inositol hexakisphosphate biosynthesis III (Spirodela polyrrhiza)

Organism: Quercus suber
Source: CorkoakCyc enzyme list, placed on PMN pathways by enzyme name (computationally predicted pathway/genome database)

Identifier: PWY-4661
Synonyms: lipid-independent phytic acid biosynthesis; lipid-independent InsP6 biosynthesis; lipid-independent phytate biosynthesis; hexakisphosphate biosynthesis (lipid-independent); phytate biosynthesis
Pathway class: Phytate Biosynthesis
Linked pathways: myo-inositol -> myo-inositol biosynthesis
Evidence in the reference record: computational

Summary (from the reference record of this pathway):
General Information: Phytate (phytic acid) is the most abundant myo-inositol phosphate (hexakisphosphate) in plant cells. Phytate serves as a storage form of myo-inositol, phosphate and mineral nutrients for utilization during seed germination and seedling growth. It is deposited within single-membrane storage organelles referred to as protein bodies and is usually present as mixed complexes with minerals (K+, Mg2+, Ca2+, Fe2+, Zn2+) known as phytin [PMID 11590064, 8744268]. Up to 80% of the total seed phosphorus is stored in phytin [PMID 15700415]. Although phytate is found in large quantities in seeds, it is also present in other plant tissues and organs such as pollen, roots, tuber and turions (for review see [PMID 14568069]). The potential of phytate to form very stable complexes with mineral and proteins confers upon this molecule its notorious antinutritional properties. Humans and monogastric animals lack the hydrolytic phytases in their digestive tract. Therefore, the high concentrations of phytate in food grains and its ability to chelate mineral cations compromise mineral absorption. Undigested phytate in animal waste also contributes to eutrophication and environmental phosphorus pollution [PMID 11590064, 11906835]. Currently, little is known of the biosynthesis of phytate. There appears to be several routes of synthesis: a lipid-dependent route which uses Ins(1,4,5)P3 produced from phosphatidylinositol 4,5-biphosphate hydrolysis by phospholipase C, and a lipid-independent route relying on the phosphorylation of myo-inositol or Ins(3)P. This Pathway in Plants: To date the biosynthesis of phytate following this pathway has only been fully reported in the aquatic monocotyledonous plant Spirodela polyrhiza [PMID 8660287] and differs from that reported in the slime mould Dictyostelium discoideum (which goes via Ins(3,4,5)P3 instead of Ins(3,4,6)P3 in this pathway). The sequence of conversions from Ins(3)P1 to phytate has been evidenced by feeding radiolabeled inositol phosphates to Spirodela polyrhiza. No enzymes are available for this organism. Several enzymes have been characterized in maize where this pathway is likely to occur [PMID 15237968, 12586875, 15918884]. Ins(3)P1 can be obtained from two different routes: the conversion of glucose-6-phosphate or myo-inositol. The first reaction is performed by an Ins(3)P1 synthase (MIPS) [PMID 15237968]. The second reaction is catalyzed by a myo-inositol kinase [PMID 15918884]. The enzymes allowing the conversion of Ins(3)P1 to phytate in this pathway have not been characterized in great detail as yet. However a myo-inositol polyphosphate kinase has been detected in maize which phosphorylates Ins(3,4,5,6)P4. Unfortunately, the exact nature of the kinase activity of this enzyme is not yet know as the reaction product have not been characterized [PMID 12586875].

Reactions in order:
1. D-glucopyranose 6-phosphate => 1D-myo-inositol 3-monophosphate (EC 5.5.1.4; MYO-INOSITOL-1-PHOSPHATE-SYNTHASE-RXN)
   enzyme: inositol-3-phosphate synthase, encoded by LOC112041076, LOC112003110, LOC111985070, LOC112014240
2. myo-inositol + ATP => H+ + 1D-myo-inositol 3-monophosphate + ADP (EC 2.7.1.64; MYO-INOSITOL-1-KINASE-RXN)
   enzyme: myo-inositol 3-kinase, encoded by LOC111991263, LOC111991815, LOC111992700, LOC111994579, LOC112036780
3. 1D-myo-inositol 3-monophosphate + ATP => H+ + D-myo-inositol (3,4)-bisphosphate + ADP (RXN-7202)
   no enzyme is linked to this step in the database
   follows step 1
4. D-myo-inositol (3,4)-bisphosphate + ATP => H+ + D-myo-inositol (3,4,6)-trisphosphate + ADP (RXN-7203)
   no enzyme is linked to this step in the database
5. D-myo-inositol (3,4,6)-trisphosphate + ATP => H+ + D-myo-inositol (3,4,5,6)-tetrakisphosphate + ADP (RXN-7204)
   no enzyme is linked to this step in the database
6. D-myo-inositol (3,4,5,6)-tetrakisphosphate + ATP => H+ + D-myo-inositol 1,3,4,5,6-pentakisphosphate + ADP (EC 2.7.1.134; 2.7.1.134-RXN)
   enzyme: inositol-tetrakisphosphate 1-kinase, encoded by LOC112004346, LOC112006395, LOC112006601, LOC112006602, LOC112006606, LOC112006621, LOC112006623, LOC112034521, LOC112036141, LOC112015849
7. ATP + D-myo-inositol 1,3,4,5,6-pentakisphosphate => ADP + phytate + H+ (EC 2.7.1.158; RXN-7163)
   enzyme: inositol-1,3,4,5,6-pentakisphosphate 2-kinase, encoded by LOC112002394, LOC111998235, LOC112034521

Genes (21): LOC112041076, LOC112003110, LOC111985070, LOC112014240, LOC111991263, LOC111991815, LOC111992700, LOC111994579, LOC112036780, LOC112004346, LOC112006395, LOC112006601, LOC112006602, LOC112006606, LOC112006621, LOC112006623, LOC112034521, LOC112036141, LOC112015849, LOC112002394, LOC111998235
